# Photosynthesis > photophosphorylation > photosystem II > LHC-II complex

Organism: Oropetium thomaeum
Source: MapMan bin assignment (PLAZA 5.0)

Photosynthesis > photophosphorylation > photosystem II > LHC-II complex > component LHCb1/2/3 (3):
Ot_Chr2_g06462, Ot_Chr4_g24571, Ot_Chr7_g16522

Photosynthesis > photophosphorylation > photosystem II > LHC-II complex > component LHCb4 (1):
Ot_Chr7_g16500

Photosynthesis > photophosphorylation > photosystem II > LHC-II complex > component LHCb6 (1):
Ot_Chr6_g20720

Photosynthesis > photophosphorylation > photosystem II > LHC-II complex > component LHCq (1):
Ot_Chr2_g25312

Identifier: 1.1.1.1
Parent bin: Photosynthesis > photophosphorylation > photosystem II
Child terms with annotated genes: Photosynthesis > photophosphorylation > photosystem II > LHC-II complex > component LHCb1/2/3 (3); Photosynthesis > photophosphorylation > photosystem II > LHC-II complex > component LHCb4 (1); Photosynthesis > photophosphorylation > photosystem II > LHC-II complex > component LHCb6 (1); Photosynthesis > photophosphorylation > photosystem II > LHC-II complex > component LHCq (1)
